methylquercetin biosynthesis

Organism: Brachypodium distachyon
Source: BrachyCyc Gramene table (computationally predicted pathway/genome database)

Steps:
1. S-adenosyl-L-methionine + quercetin => H+ + isorhamnetin + S-adenosyl-L-homocysteine (EC 2.1.1.42; RXN-8262)
   no enzyme is linked to this step in the database
2. S-adenosyl-L-methionine + quercetin => H+ + S-adenosyl-L-homocysteine + 3-O-methylquercetin (EC 2.1.1.76; QUERCETIN-3-O-METHYLTRANSFERASE-RXN)
   enzyme: O-methyltransferase activity, encoded by BRADI1G14870, BRADI3G16530, BRADI2G02380, BRADI2G02390

Genes (4): BRADI1G14870, BRADI3G16530, BRADI2G02380, BRADI2G02390

Identifier: PWY-6064
Pathway class: Flavonol Biosynthesis
Linked pathways: quercetin -> flavonol biosynthesis
Evidence in the reference record: experimental
References: PMID 3994393, 3994394

Summary (from the reference record of this pathway):
Flavonoids constitute an important group of plant secondary metabolite. Over 10,000 flavonoids have been described in the literature [PMID 17587669]. Flavonoids are known for their diverse bioactivities such as antioxidants, plant defense agent, anticancer agent etc. The structural diversity of flavonoids is attributed to acylation, glycosylation and methylation of their hydroxyl groups. O-Methylation of flavonoids results in a reduction of their reactivity and an increase in antimicrobial activity, whereas glycosylation increases their solubility and stability [PMID 18817819]. O-Methylation of flavonoids is catalyzed by O-methyltransferases (OMTs). They transfer the methyl group from S-adenosyl-l-methionine to specific hydroxyl groups of flavonoids. Plant OMTs are highly regioselective, i. e. they transfer the methyl group to a specific hydroxyl group in flavonoid [PMID 18817819].
